# Methane metabolism - Streptococcus toyakuensis
KEGG pathway stoy00680
Organism: Streptococcus toyakuensis (Prokaryotes > Bacteria > Bacilli > Streptococcus)
The steps and any description are KEGG's general ones. This genome's genes are matched to them by orthology.
Class: Metabolism > Energy metabolism

[Formaldehyde assimilation, ribulose monophosphate pathway (module M00345, partly present)]
(1) D-Ribulose 5-phosphate + Formaldehyde => D-arabino-Hex-3-ulose 6-phosphate. Reaction R05338. No gene is listed for this step.
(2) D-arabino-Hex-3-ulose 6-phosphate => D-Fructose 6-phosphate. Reaction R05339. No gene is listed for this step.
(3) D-Fructose 6-phosphate => D-Fructose 1,6-bisphosphate. ATP + D-Fructose 6-phosphate <=> ADP + D-Fructose 1,6-bisphosphate (R00756, EC 2.7.1.11). Catalysed by 6-phosphofructokinase 1: pfkA (STYK_09080).
(4) D-Fructose 1,6-bisphosphate <=> D-Glyceraldehyde 3-phosphate. D-Fructose 1,6-bisphosphate <=> Glycerone phosphate + D-Glyceraldehyde 3-phosphate (R01068, EC 4.1.2.13). Catalysed by fructose-bisphosphate aldolase, class II: STYK_06370.

[Further reactions]
Glycine => L-Serine. 5,10-Methylenetetrahydrofolate + Glycine + H2O <=> Tetrahydrofolate + L-Serine (R00945, EC 2.1.2.1). Catalysed by glycine hydroxymethyltransferase: glyA (STYK_10380).
2-Phospho-D-glycerate <=> Phosphoenolpyruvate. 2-Phospho-D-glycerate <=> Phosphoenolpyruvate + H2O (R00658, EC 4.2.1.11). Catalysed by enolase 1/2/3: eno (STYK_11470).
Phosphoenolpyruvate => Oxaloacetate. Orthophosphate + Oxaloacetate <=> H2O + Phosphoenolpyruvate + CO2 (R00345, EC 4.1.1.31). Catalysed by phosphoenolpyruvate carboxylase: ppc (STYK_08910).
Acetate <=> Acetyl phosphate. ATP + Acetate <=> ADP + Acetyl phosphate (R00315, EC 2.7.2.1). Catalysed by acetate kinase: ackA (STYK_01940).
Acetyl phosphate <=> Acetyl-CoA. Acetyl-CoA + Orthophosphate <=> CoA + Acetyl phosphate (R00230, EC 2.3.1.8). Catalysed by phosphate acetyltransferase: pta (STYK_11700).
O-Phospho-L-serine => L-Serine. O-Phospho-L-serine + H2O <=> L-Serine + Orthophosphate (R00582, EC 3.1.3.3). Catalysed by phosphoserine phosphatase: serB (STYK_11500).
L-Serine => 5,10-Methylenetetrahydromethanopterin. L-Serine + 5,6,7,8-Tetrahydromethanopterin <=> 5,10-Methylenetetrahydromethanopterin + Glycine + H2O (R09099, EC 2.1.2.1). Catalysed by glycine hydroxymethyltransferase: glyA.
2-Phospho-D-glycerate <=> 3-Phospho-D-glycerate (R01518, EC 5.4.2.11). Catalysed by 2,3-bisphosphoglycerate-dependent phosphoglycerate mutase: gpmA_1 (STYK_05720).
